Riboflavin biosynthesis in Pediococcus stilesii

Class: Cofactor biosynthesis. Proteins placed by automatic annotation (unreviewed entries).

Sub-pathway: 2-hydroxy-3-oxobutyl phosphate from D-ribulose 5-phosphate
Step 1 of 1: 3,4-dihydroxy-2-butanone-4-phosphate synthase (EC 4.1.99.12); GTP cyclohydrolase II (EC 3.5.4.25). Genes: ribA (IV81_GL000822, A0A0R2L5A2)
  D-ribulose 5-phosphate = (2S)-2-hydroxy-3-oxobutyl phosphate + formate + H(+) [RHEA:18457]
  GTP + 4 H2O = 2,5-diamino-6-hydroxy-4-(5-phosphoribosylamino)-pyrimidine + formate + 2 phosphate + 3 H(+) [RHEA:23704]

Sub-pathway: 5-amino-6-(D-ribitylamino)uracil from GTP
Step 2 of 4: diaminohydroxyphosphoribosylaminopyrimidine deaminase (EC 3.5.4.26); 5-amino-6-(5-phosphoribosylamino)uracil reductase (EC 1.1.1.193). Genes: IV81_GL000824 (A0A0R2KZR2)
  2,5-diamino-6-hydroxy-4-(5-phosphoribosylamino)-pyrimidine + H2O + H(+) = 5-amino-6-(5-phospho-D-ribosylamino)uracil + NH4(+) [RHEA:21868]
  5-amino-6-(5-phospho-D-ribitylamino)uracil + NADP(+) = 5-amino-6-(5-phospho-D-ribosylamino)uracil + NADPH + H(+) [RHEA:17845]

Sub-pathway: riboflavin from 2-hydroxy-3-oxobutyl phosphate and 5-amino-6-(D-ribitylamino)uracil
Step 1 of 2: 6,7-dimethyl-8-ribityllumazine synthase (EC 2.5.1.78). Genes: ribH (IV81_GL000821, A0A0R2L511)
  (2S)-2-hydroxy-3-oxobutyl phosphate + 5-amino-6-(D-ribitylamino)uracil = 6,7-dimethyl-8-(1-D-ribityl)lumazine + phosphate + 2 H2O + H(+) [RHEA:26152]
